ATCC31280 (hongzhonglu/AlphaGEM): Cysteineand methionine metabolism
Organism: Actinosynnema pretiosum
11 reactions and 9 genes.

reaction | equation | compartment | EC | gene rule | PMID
L-methionine R-oxide transport via ABC system | H2O [cytosol] + ATP [cytosol] + L-methionine R-oxide [extracellular] => H+ [cytosol] + ADP [cytosol] + Phosphate [cytosol] + L-methionine R-oxide [cytosol] | several | - | 42197.4.peg.625 and 42197.4.peg.626 and unknown gene | -
Methyltransferase | S-Adenosyl-L-methionine + Tetrahydropteroyltri-L-glutamate => H+ + S-Adenosyl-homocysteine + 5-Methyltetrahydropteroyltri-L-glutamate | cytosol | 2.1.1.- | 42197.4.peg.3188 | -
O3 acetyl L serine thiosulfate 2 amino 2 carboxyethyltransferase reducing L cysteine forming | H2S2O3 + O-Acetyl-L-serine + trdrd => H+ + Acetate + L-Cysteine + Sulfite + trdox | cytosol | 2.5.1.47, 2.5.1.49 | 42197.4.peg.4973 or 42197.4.peg.4623 | -
nonpolar amino acid transporting ATPase | H2O [cytosol] + ATP [cytosol] + L-Methionine [extracellular] => H+ [cytosol] + L-Methionine [cytosol] + ADP [cytosol] + Phosphate [cytosol] | several | 3.6.3.22 | unknown gene and 42197.4.peg.625 and 42197.4.peg.626 | -
D methionine transport via ABC system | H2O [cytosol] + ATP [cytosol] + D-Methionine [extracellular] => H+ [cytosol] + ADP [cytosol] + Phosphate [cytosol] + D-Methionine [cytosol] | several | 7.4.2.j | 42197.4.peg.626 and 42197.4.peg.625 and unknown gene | -
L-Serine hydro-lyase (adding homocysteine) | L-Serine + Selenohomocysteine <=> H2O + Selenocystathionine | cytosol | 4.2.1.22 | 42197.4.peg.680 | -
L-methionine S-oxide transport via ABC system | H2O [cytosol] + ATP [cytosol] + L-Methionine S-oxide [extracellular] => H+ [cytosol] + ADP [cytosol] + Phosphate [cytosol] + L-Methionine S-oxide [cytosol] | several | - | unknown gene and 42197.4.peg.625 and 42197.4.peg.626 | -
Acetyl-CoA:chloramphenicol O3-acetyltransferase | Acetyl-CoA + Chloramphenicol <=> CoA + Chloramphenicol 3-acetate | cytosol | 2.3.1.28 | 42197.4.peg.6351 | -
S adenosyl L methionine S adenosyl L methionine 3 amino 3 carboxypropyltransferase | 3 S-Adenosyl-L-methionine <=> 4 H+ + 3 5-Methylthioadenosine + Nicotianamine | cytosol | 2.5.1.43 | 42197.4.peg.4623 or 42197.4.peg.4973 | -
L-Serine hydro-lyase (adding homocysteine) | L-Serine + Homocysteine <=> H2O + Cystathionine | cytosol | 4.2.1.22 | 42197.4.peg.680 or 42197.4.peg.680 | -
Cystathionine L-homocysteine-lyase (deaminating) | H2O + Cystathionine => NH3 + Pyruvate + Homocysteine | cytosol | 4.4.1.8 | 42197.4.peg.3066 or 42197.4.peg.1662 | -

Genes: 42197.4.peg.625, 42197.4.peg.626, 42197.4.peg.680, 42197.4.peg.3188, 42197.4.peg.4973, 42197.4.peg.4623, 42197.4.peg.6351, 42197.4.peg.3066, 42197.4.peg.1662